MapMan bin: Nutrient uptake
Species: Arabidopsis thaliana
Database: MapMan bin assignment (MapMan store resource 532)
Identifier: 25
Child terms with annotated genes: Nutrient uptake > nitrogen assimilation (55); Nutrient uptake > sulfur assimilation (13); Nutrient uptake > phosphorus assimilation (36); Nutrient uptake > transition metal homeostasis (95)

Nutrient uptake > nitrogen assimilation (55):
XIP1, AT5G66816, NRT2:1, GLT1, AT2G47880, AT1G51720, AT1G72180, NRT2.7, NRT2.3, GSR2, NRT1.1, AT1G47485, WR3, AT1G64530, GLU2, HRS1, GLN1;4, GS2, GLN1;5, NIA1, ASP1, AT3G62960, AT2G30540, GLN1.3, AT2G23440,
AT1G25550, GSR 1, ASP5, AT4G24715, AT2G35612, NIR1, NRT2.5, GDH1, AT2G23445, GLU1, AT1G59835, NIA2, AT3G25790, AT1G02110, GDH3, GDH2, ASP4, NRT2.4, NRT2.6, ASP3, AT3G60320, AT1G68670, NLP7, AT3G50610, AT5G66815,
CDPK1, AT1G06830, NRT2.2, ASP2, CPK30

Nutrient uptake > sulfur assimilation (13):
- APS4 (Pseudouridine synthase/archaeosine transglycosylase-like family protein)
- APK4 (adenosine-5'-phosphosulfate (APS) kinase 4)
- APK (APS kinase)
- SIR (sulfite reductase)
- APK3 (adenosine-5'-phosphosulfate (APS) kinase 3)
- APR3 (APS reductase 3)
- APR2 (5'adenylylphosphosulfate reductase 2)
- APS2
- APR1 (APS reductase 1)
- APS3 (Pseudouridine synthase/archaeosine transglycosylase-like family protein)
- AKN2 (APS-kinase 2)
- APS1 (ATP sulfurylase 1)
- SOX (sulfite oxidase)

Nutrient uptake > phosphorus assimilation (36):
AT1G14040, AT1G26730, AT1G35350, AT1G69480, AT2G03240, AT2G03250, AT2G03260, AT2G38920, AT3G04450, AT3G24120, AT3G29060, AT4G08878, AT4G08895, NLA, PHF1, PHL1, PHO1, PHO1;H1, PHO2, PHR1, PHT1;1, PHT1;2, PHT1;3, PHT1;4, PHT1;5,
PHT1;6, PHT1;7, PHT1;8, PHT1;9, SHB1, SPX1, SPX2, SPX3, SPX4, UBC23, UNE16

Nutrient uptake > transition metal homeostasis (95):
- AT1G16310 (Cation efflux family protein)
- AT1G18910 (zinc ion binding protein)
- AT1G28680 (HXXXD-type acyl-transferase family protein)
- AT1G51340 (MATE efflux family protein)
- AT1G55290 (2-oxoglutarate (2OG) and Fe(II)-dependent oxygenase superfamily protein)
- AT1G55460 (DNA/RNA-binding protein Kin17, conserved region)
- AT1G74770 (zinc ion binding protein)
- AT1G79520 (Cation efflux family protein)
- AT2G04620 (zinc transporter-like protein)
- AT2G16980 (Major facilitator superfamily protein)
- AT2G16990 (Major facilitator superfamily protein)
- AT2G18670 (RING/U-box superfamily protein)
- AT2G47830 (Cation efflux family protein)
- AT3G12100 (Cation efflux family protein)
- AT3G12900 (2-oxoglutarate (2OG) and Fe(II)-dependent oxygenase superfamily protein)
- AT3G13610 (2-oxoglutarate (2OG) and Fe(II)-dependent oxygenase superfamily protein)
- AT3G58060 (Cation efflux family protein)
- AT4G26483 (nicotianamine synthase)
- AT4G30370 (RING/U-box superfamily protein)
- AT5G42210 (Major facilitator superfamily protein)
- AT5G51795 (DNA/RNA-binding protein Kin17, conserved region)
- ATX1
- BGLU42 (beta glucosidase 42)
- BHLH100 (basic helix-loop-helix protein 100)
- BHLH101 (basic helix-loop-helix (bHLH) DNA-binding superfamily protein)
- bHLH104 (basic helix-loop-helix (bHLH) DNA-binding superfamily protein)
- bHLH11 (basic helix-loop-helix (bHLH) DNA-binding superfamily protein)
- bHLH115 (basic helix-loop-helix (bHLH) DNA-binding superfamily protein)
- bHLH121 (basic helix-loop-helix (bHLH) DNA-binding superfamily protein)
- bHLH34 (basic helix-loop-helix (bHLH) DNA-binding superfamily protein)
- bHLH38 (basic helix-loop-helix (bHLH) DNA-binding superfamily protein)
- bHLH39 (basic helix-loop-helix (bHLH) DNA-binding superfamily protein)
- BTS (zinc finger protein-like protein)
- bZIP19 (Basic-leucine zipper (bZIP) transcription factor family protein)
- bZIP23 (Basic-leucine zipper (bZIP) transcription factor family protein)
- BZIP24 (basic leucine zipper 24)
- CCH (copper chaperone)
- COPT1 (copper transporter 1)
- COPT2 (copper transporter 2)
- COPT3 (copper transporter 3)
- COPT4 (copper transporter 4)
- COPT5 (copper transporter 5)
- COPT6 (Ctr copper transporter family)
- FER1 (ferretin 1)
- FER2 (ferritin 2)
- FER3 (ferritin 3)
- FER4 (ferritin 4)
- FRD3 (MATE efflux family protein)
- FRO1
- FRO2 (ferric reduction oxidase 2)
- FRO3 (ferric reduction oxidase 3)
- FRO4 (ferric reduction oxidase 4)
- FRO5 (ferric reduction oxidase 5)
- FRO6 (ferric reduction oxidase 6)
- FRO7 (ferric reduction oxidase 7)
- FRO8 (ferric reduction oxidase 8)
- FRU (FER-like regulator of iron uptake)
- ILR3 (basic helix-loop-helix (bHLH) DNA-binding superfamily protein)
- IREG1 (iron regulated 1)
- IREG2 (iron regulated 2)
- IREG3 (iron-regulated protein 3)
- IRT1 (iron-regulated transporter 1)
- IRT2 (iron regulated transporter 2)
- MEE15 (Major facilitator superfamily protein)
- Mfl1 (Mitochondrial substrate carrier family protein)
- MOT1 (molybdate transporter 1)
- MOT2 (sulfate transmembrane transporter)
- MT2A (metallothionein 2A)
- MT2B (metallothionein 2B)
- MT3 (metallothionein 3)
- MTP11 (Cation efflux family protein)
- MTPA1 (Cation efflux family protein)
- MTPA2 (metal tolerance protein A2)
- MTPB1 (metal tolerance protein B1)
- NAS1 (nicotianamine synthase 1)
- NAS2 (nicotianamine synthase 2)
- NAS3 (nicotianamine synthase 3)
- NAS4 (nicotianamine synthase 4)
- NRAMP2 (NRAMP metal ion transporter 2)
- NRAMP3 (natural resistance-associated macrophage protein 3)
- NRAMP4 (natural resistance associated macrophage protein 4)
- NRAMP5 (NRAMP metal ion transporter family protein)
- PYE (basic helix-loop-helix (bHLH) DNA-binding superfamily protein)
- SPL7 (squamosa promoter binding protein-like 7)
- TIC21 (translocon at inner membrane of chloroplasts 21)
- VIT1 (vacuolar iron transporter 1)
- YSL1 (YELLOW STRIPE like 1)
- YSL2 (YELLOW STRIPE like 2)
- YSL3 (YELLOW STRIPE like 3)
- YSL4 (YELLOW STRIPE like 4)
- YSL5 (YELLOW STRIPE like 5)
- YSL6 (YELLOW STRIPE like 6)
- YSL7 (YELLOW STRIPE like 7)
- YSL8 (YELLOW STRIPE like 8)
- ZAT (zinc transporter)
